Carbohydrate metabolism > ribose metabolism
Digitaria exilis, MapMan bin assignment (PLAZA 5.0)

Identifier: 3.8
Parent bin: Carbohydrate metabolism
Child terms with annotated genes: Carbohydrate metabolism > ribose metabolism > ribokinase (2)

Carbohydrate metabolism > ribose metabolism > ribokinase (2):
Dexi5A01G0022520, Dexi5B01G0022750
